Glyoxylate cycle in Chryseobacterium flavum

Class: Carbohydrate metabolism. Proteins placed by automatic annotation (unreviewed entries).

Sub-pathway: (S)-malate from isocitrate
Step 2 of 2: malate synthase (EC 2.3.3.9). Genes: DRF59_07340 (A0A3D9CPB5)
  glyoxylate + acetyl-CoA + H2O = (S)-malate + CoA + H(+) [RHEA:18181]
